Organism: Zoysia japonica ssp. nagirizaki
Source: MapMan bin assignment (PLAZA 5.0)

Genes assigned to this bin (1):
- Zjn_sc00067.1.g01410.1.sm.mkhc

MapMan bin: Amino acid metabolism > biosynthesis > aspartate family > aspartate-derived amino acids > methionine > salvage pathway > methylthioadenosine nucleosidase (MTN)
Identifier: 4.1.2.2.6.4.1
Parent bin: Amino acid metabolism > biosynthesis > aspartate family > aspartate-derived amino acids > methionine > salvage pathway
